Galactose metabolism in Aeromonas bestiarum
Subsystem of Aeromonas_bestiarum_S6_bc6__testmultiplegenomes_RAST_fbamodel_SEED_model (TheMEMOLab/SalmonMicrobialGenomeAtlas_SMGA), a genome-scale metabolic model of Aeromonas bestiarum. It holds 8 reactions and 12 genes.
The model file names no subsystems; reactions are grouped by the subsystem or pathway that their identifiers have in BiGG, VMH, KEGG or MetaCyc, so a group may be only a fragment of its pathway.

reaction | equation | compartment | EC | gene rule | PMID
ATP:D-tagatose-6-phosphate 1-phosphotransferase | ATP + D-Tagatose 6-phosphate <-> ADP + H+ + D-Tagatose 1,6-biphosphate | cytosol_0 | 2.7.1.11, 2.7.1.144, 2.7.1.56 | Aeromonas_bestiarum_S6_bc6__testmultiplegenomes.RAST.CDS.1380 | -
D tagatose 1 6 bisphosphate D glyceraldehyde 3 phosphate lyase glycerone phosphate forming | D-Tagatose 1,6-biphosphate <-> Glycerone-phosphate + Glyceraldehyde3-phosphate | cytosol_0 | 4.1.2.40 | Aeromonas_bestiarum_S6_bc6__testmultiplegenomes.RAST.CDS.2816 or Aeromonas_bestiarum_S6_bc6__testmultiplegenomes.RAST.CDS.2809 | -
UDPglucose 4-epimerase | UDP-glucose <-> UDP-galactose | cytosol_0 | 5.1.3.2 | Aeromonas_bestiarum_S6_bc6__testmultiplegenomes.RAST.CDS.532 or Aeromonas_bestiarum_S6_bc6__testmultiplegenomes.RAST.CDS.3426 or Aeromonas_bestiarum_S6_bc6__testmultiplegenomes.RAST.CDS.54 | -
UDPglucose:alpha-D-galactose-1-phosphate uridylyltransferase | UDP-glucose + D-Galactose 1-phosphate <-> UDP-galactose + Glucose-1-phosphate | cytosol_0 | 2.7.7.12 | Aeromonas_bestiarum_S6_bc6__testmultiplegenomes.RAST.CDS.3427 | -
Protein-N(pai)-phosphohistidine:sugar N(pai)-phosphotransferase | Dulcose + Protein N-pros-phosphohistidine <-> Galactitol 1-phosphate + Protein histidine | cytosol_0 | 2.7.1.69 | Aeromonas_bestiarum_S6_bc6__testmultiplegenomes.RAST.CDS.3743 or Aeromonas_bestiarum_S6_bc6__testmultiplegenomes.RAST.CDS.3744 | -
N-Acetyl-D-galactosamine 6-phosphate amidohydrolase | H2O + N-Acetyl-D-galactosamine 6-phosphate <-> Acetate + D-Galactosamine 6-phosphate | cytosol_0 | 3.5.1.25 | Aeromonas_bestiarum_S6_bc6__testmultiplegenomes.RAST.CDS.2165 or Aeromonas_bestiarum_S6_bc6__testmultiplegenomes.RAST.CDS.2815 | -
ATP:D-galactose 1-phosphotransferase | ATP + Galactose -> ADP + H+ + D-Galactose 1-phosphate | cytosol_0 | 2.7.1.6 | Aeromonas_bestiarum_S6_bc6__testmultiplegenomes.RAST.CDS.3428 | -
UTP alpha D galactose 1 phosphate uridylyltransferase | UTP + D-Galactose 1-phosphate -> PPi + UDP-galactose | cytosol_0 | 2.7.7.10 | Aeromonas_bestiarum_S6_bc6__testmultiplegenomes.RAST.CDS.3427 | -